Nucleotide Salvage Pathway in Alteribacillus iranensis DSM 23995
Subsystem of EMBL GEMs Alteribacillus iranensis DSM 23995, a genome-scale metabolic model of Alteribacillus iranensis DSM 23995. It holds 81 reactions and 44 genes.
The model file names no subsystems; reactions are grouped by the subsystem or pathway that their identifiers have in BiGG, VMH, KEGG or MetaCyc, so a group may be only a fragment of its pathway.

reaction | equation | compartment | EC | gene rule | PMID
Adenylate kinase | AMP + ATP <-> 2 ADP | cytosol | 2.7.4.3 | WP_091663637.1 | -
Adenylate cyclase | ATP -> CAMP + Diphosphate | cytosol | 4.6.1.1 | WP_091657961.1 | -
3',5'-cyclic-nucleotide phosphodiesterase | CAMP + H2O -> AMP + H+ | cytosol | 3.1.4.53 | WP_091661615.1 | -
ATP amine hydrolysis (spontaneous) | ATP + H+ + H2O -> ITP + Ammonium | cytosol | 3.5.4.18 | none (spontaneous) | -
Nucleoside-triphosphatase (ITP) | H2O + ITP -> H+ + IDP + Phosphate | cytosol | 3.6.1.5 | WP_091657368.1 or WP_091663032.1 | -
Nucleoside triphosphate pyrophosphorylase (itp) | H2O + ITP -> H+ + IMP + Diphosphate | cytosol | 3.6.1.8 | WP_091660087.1 or WP_091664036.1 | -
5'-nucleotidase (IMP) | H2O + IMP -> Inosine + Phosphate | cytosol | 3.1.3.5 | WP_091662888.1 | -
Purine-nucleoside phosphorylase (Inosine) | Inosine + Phosphate <-> Hypoxanthine + Alpha-D-Ribose 1-phosphate | cytosol | 2.4.2.15 | WP_091656423.1 or WP_091656426.1 | -
Hypoxanthine dehydrogenase | H2O + Hypoxanthine + NAD+ -> H+ + NADH + Xanthine | cytosol | 1.17.1.4 | WP_091658332.1 or WP_091659761.1 | -
Purine-nucleoside phosphorylase (Xanthosine) | Phosphate + Xanthosine <-> Alpha-D-Ribose 1-phosphate + Xanthine | cytosol | 2.4.2.1 | WP_091656423.1 or WP_091656426.1 | -
Purine-nucleoside phosphorylase (Adenosine) | Adenosine + Phosphate <-> Adenine + Alpha-D-Ribose 1-phosphate | cytosol | 2.4.2.1 | WP_091656423.1 or WP_091656426.1 | -
Adenine deaminase | Adenine + H+ + H2O -> Hypoxanthine + Ammonium | cytosol | 3.5.4.2 | WP_091658110.1 or WP_091658231.1 or WP_091662179.1 | -
Hypoxanthine phosphoribosyltransferase (Hypoxanthine) | Hypoxanthine + 5-Phospho-alpha-D-ribose 1-diphosphate -> IMP + Diphosphate | cytosol | 2.4.2.8 | WP_091664062.1 | -
Purine-nucleoside phosphorylase (Deoxyinosine) | Deoxyinosine + Phosphate <-> 2-Deoxy-D-ribose 1-phosphate + Hypoxanthine | cytosol | 2.4.2.4 | WP_091656423.1 or WP_091656426.1 | -
Deoxyuridine phosphorylase | Deoxyuridine + Phosphate <-> 2-Deoxy-D-ribose 1-phosphate + Uracil | cytosol | 2.4.2.4 | WP_091656426.1 or WP_091656428.1 | -
Purine-nucleoside phosphorylase (Deoxyadenosine) | Deoxyadenosine + Phosphate <-> 2-Deoxy-D-ribose 1-phosphate + Adenine | cytosol | 2.4.2.1 | WP_091656423.1 or WP_091656426.1 | -
Purine-nucleoside phosphorylase (Deoxyguanosine) | Deoxyguanosine + Phosphate <-> 2-Deoxy-D-ribose 1-phosphate + Guanine | cytosol | 2.4.2.4 | WP_091656423.1 or WP_091656426.1 | -
Thymidine phosphorylase | Phosphate + Thymidine <-> 2-Deoxy-D-ribose 1-phosphate + Thymine | cytosol | 2.4.2.4 | WP_091656428.1 | -
Guanine deaminase | Guanine + H+ + H2O -> Ammonium + Xanthine | cytosol | 3.5.4.3 | WP_091660266.1 | -
Xanthine dehydrogenase | H2O + NAD+ + Xanthine -> H+ + NADH + Urate | cytosol | 1.17.1.4 | WP_091658332.1 or WP_091659761.1 | -
Xanthine phosphoribosyltransferase | 5-Phospho-alpha-D-ribose 1-diphosphate + Xanthine -> Diphosphate + Xanthosine 5'-phosphate | cytosol | 2.4.2.8 | WP_091664013.1 | -
5'-nucleotidase (XMP) | H2O + Xanthosine 5'-phosphate -> Phosphate + Xanthosine | cytosol | 3.1.3.5 | WP_091662888.1 | -
Guanine phosphoribosyltransferase | Guanine + 5-Phospho-alpha-D-ribose 1-diphosphate -> GMP + Diphosphate | cytosol | 2.4.2.8 | WP_091656011.1 or WP_091664062.1 | -
Guanylate kinase (GMP:ATP) | ATP + GMP <-> ADP + GDP | cytosol | 2.7.4.8 | WP_091657390.1 | -
5'-nucleotidase (GMP) | GMP + H2O -> Guanosine + Phosphate | cytosol | 3.1.3.5 | WP_091662888.1 | -
Purine-nucleoside phosphorylase (Guanosine) | Guanosine + Phosphate <-> Guanine + Alpha-D-Ribose 1-phosphate | cytosol | 2.4.2.15 | WP_091656423.1 or WP_091656426.1 | -
Pyrimidine-nucleoside phosphorylase (uracil) | Phosphate + Uridine <-> Alpha-D-Ribose 1-phosphate + Uracil | cytosol | 2.4.2.3 | WP_091656428.1 or WP_091658510.1 | -
Uracil phosphoribosyltransferase | 5-Phospho-alpha-D-ribose 1-diphosphate + Uracil -> Diphosphate + UMP | cytosol | 2.4.2.9 | WP_091657429.1 or WP_091659376.1 | -
5'-nucleotidase (UMP) | H2O + UMP -> Phosphate + Uridine | cytosol | 3.1.3.5 | WP_091660684.1 or WP_091662888.1 | -
UMP kinase | ATP + UMP <-> ADP + UDP | cytosol | 2.7.4.4 | WP_091656573.1 or WP_091657200.1 | -
Adenine phosphoribosyltransferase | Adenine + 5-Phospho-alpha-D-ribose 1-diphosphate -> AMP + Diphosphate | cytosol | 2.4.2.8 | WP_091656011.1 | -
Cytosine deaminase | Cytosine + H+ + H2O -> Ammonium + Uracil | cytosol | 3.5.4.1 | WP_091662062.1 | -
Cytidylate kinase (CMP) | ATP + CMP <-> ADP + CDP | cytosol | 2.7.4.25 | WP_091656573.1 | -
Nucleoside-diphosphate kinase (ATP:CDP) | ATP + CDP <-> ADP + CTP | cytosol | 2.7.4.6 | WP_091656609.1 | -
Nucleoside-triphosphatase (CTP) | CTP + H2O -> CDP + H+ + Phosphate | cytosol | 3.6.1.5 | WP_091657368.1 | -
Ribonucleoside-diphosphate reductase (CDP) | CDP + Reduced thioredoxin -> DCDP + H2O + Oxidized thioredoxin | cytosol | 1.17.4.1 | WP_091656258.1 or WP_091660053.1 | -
Cytidylate kinase (dCMP) | ATP + DCMP <-> ADP + DCDP | cytosol | 2.7.4.25 | WP_091656573.1 | -
Nucleoside-diphosphate kinase (ATP:dCDP) | ATP + DCDP <-> ADP + DCTP | cytosol | 2.7.4.6 | WP_091656609.1 | -
DCTP deaminase | DCTP + H+ + H2O -> DUTP + Ammonium | cytosol | 3.5.4.13 | WP_091660384.1 | -
Nucleoside-diphosphate kinase (ATP:dUDP) | ATP + DUDP <-> ADP + DUTP | cytosol | 2.7.4.6 | WP_091656609.1 | -
Nucleoside triphosphate pyrophosphorylase (dctp) | DCTP + H2O -> DCMP + H+ + Diphosphate | cytosol | 3.6.1.65 | WP_091662756.1 or WP_091664036.1 | -
Nucleoside triphosphate pyrophosphorylase (ctp) | CTP + H2O -> CMP + H+ + Diphosphate | cytosol | 3.6.1.8 | WP_091662756.1 or WP_091664036.1 | -
Ribonucleoside triphosphate reductase  CTP | CTP + Reduced thioredoxin -> DCTP + H2O + Oxidized thioredoxin | cytosol | 1.17.4.2 | WP_091663040.1 | -
Deoxycytidine deaminase | Deoxycytidine + H+ + H2O -> Deoxyuridine + Ammonium | cytosol | 3.5.4.5 | WP_091656136.1 | -
Diguanylate cyclase | 2 GTP -> 2 Diphosphate + Cyclic diguanosine monophosphate | cytosol | - | WP_091658098.1 or WP_091659258.1 or WP_091660941.1 or WP_091661615.1 or WP_091662515.1 | -
GTP amine hydrolysis (spontaneous) | GTP + H+ + H2O -> Ammonium + XTP | cytosol | - | none (spontaneous) | -
Nucleoside triphosphate pyrophosphorylase (xtp) | H2O + XTP -> H+ + Diphosphate + Xanthosine 5'-phosphate | cytosol | 3.6.1.66 | WP_091660087.1 | -
Linear diguanylate phosphodiesterase | H2O + 5-Phosphoguanylyl(3->5)guanosine -> 2 GMP + H+ | cytosol | - | - | -
Nucleoside-diphosphate kinase (ATP:GDP) | ATP + GDP <-> ADP + GTP | cytosol | 2.7.4.6 | WP_091656609.1 | -
Nucleoside-diphosphate kinase (ATP:UDP) | ATP + UDP <-> ADP + UTP | cytosol | 2.7.4.6 | WP_091656609.1 | -
Nucleoside triphosphate pyrophosphorylase (utp) | H2O + UTP -> H+ + Diphosphate + UMP | cytosol | 3.6.1.8 | WP_091664036.1 | -
Ribonucleoside triphosphate reductase  UTP | Reduced thioredoxin + UTP -> DUTP + H2O + Oxidized thioredoxin | cytosol | 1.17.4.2 | WP_091663040.1 | -
Nicotinate-nucleotide adenylyltransferase | ATP + H+ + Nicotinate D-ribonucleotide <-> Deamino-NAD+ + Diphosphate | cytosol | 2.7.7.18 | WP_091656084.1 | -
5'-nucleotidase (dUMP) | DUMP + H2O -> Deoxyuridine + Phosphate | cytosol | 3.1.3.89 | WP_091660684.1 | -
5'-nucleotidase (CMP) | CMP + H2O -> Cytidine + Phosphate | cytosol | 3.1.3.91 | WP_091662888.1 | -
Cytidine deaminase | Cytidine + H+ + H2O -> Ammonium + Uridine | cytosol | 3.5.4.5 | WP_091656136.1 | -
5'-nucleotidase (AMP) | AMP + H2O -> Adenosine + Phosphate | cytosol | 3.1.3.5 | WP_091662888.1 | -
Nucleoside-triphosphatase (GTP) | GTP + H2O -> GDP + H+ + Phosphate | cytosol | 3.6.5.6 | WP_091657368.1 | -
Nucleoside triphosphate pyrophosphorylase (gtp) | GTP + H2O -> GMP + H+ + Diphosphate | cytosol | 3.6.1.8 | WP_091663091.1 or WP_091664036.1 | -
Nucleoside triphosphate pyrophosphorylase (atp) | ATP + H2O -> AMP + H+ + Diphosphate | cytosol | 3.6.1.8 | WP_091664036.1 | -
Ribonucleoside-diphosphate reductase (ADP) | ADP + Reduced thioredoxin -> DADP + H2O + Oxidized thioredoxin | cytosol | 1.17.4.1 | WP_091656258.1 or WP_091660053.1 | -
Deoxyadenylate kinase | ATP + DAMP <-> ADP + DADP | cytosol | 2.7.4.3 | WP_091656674.1 or WP_091663637.1 | -
Nucleoside-diphosphate kinase (ATP:dADP) | ATP + DADP <-> ADP + DATP | cytosol | 2.7.4.6 | WP_091656609.1 | -
DATP amine hydrolysis (spontaneous) | DATP + H+ + H2O -> DITP + Ammonium | cytosol | - | none (spontaneous) | -
Nucleoside-triphosphatase (dITP) | DITP + H2O -> DIDP + H+ + Phosphate | cytosol | - | WP_091663032.1 | -
Nucleoside triphosphate pyrophosphorylase (ditp) | DITP + H2O -> DIMP + H+ + Diphosphate | cytosol | 3.6.1.66 | WP_091660087.1 or WP_091664036.1 | -
5'-nucleotidase (dIMP) | DIMP + H2O -> Deoxyinosine + Phosphate | cytosol | - | - | -
Nucleoside triphosphate pyrophosphorylase (datp) | DATP + H2O -> DAMP + H+ + Diphosphate | cytosol | 3.6.1.19 | WP_091664036.1 | -
Ribonucleoside-diphosphate reductase (GDP) | GDP + Reduced thioredoxin -> DGDP + H2O + Oxidized thioredoxin | cytosol | 1.17.4.1 | WP_091656258.1 or WP_091660053.1 | -
Deoxyguanylate kinase (dGMP:ATP) | ATP + DGMP <-> ADP + DGDP | cytosol | 2.7.4.8 | WP_091657390.1 | -
Nucleoside-diphosphate kinase (ATP:dGDP) | ATP + DGDP <-> ADP + DGTP | cytosol | 2.7.4.6 | WP_091656609.1 | -
Nucleoside triphosphate pyrophosphorylase (dgtp) | DGTP + H2O -> DGMP + H+ + Diphosphate | cytosol | 3.6.1.19 | WP_091663091.1 or WP_091664036.1 | -
Ribonucleoside-diphosphate reductase (UDP) | Reduced thioredoxin + UDP -> DUDP + H2O + Oxidized thioredoxin | cytosol | 1.17.4.1 | WP_091656258.1 or WP_091660053.1 | -
Uridylate kinase (dUMP) | ATP + DUMP <-> ADP + DUDP | cytosol | 2.7.4.9 | WP_091656573.1 or WP_091657200.1 or WP_091663976.1 | -
Ribonucleoside triphosphate reductase  ATP | ATP + Reduced thioredoxin -> DATP + H2O + Oxidized thioredoxin | cytosol | 1.17.4.2 | WP_091663040.1 | -
Ribonucleoside triphosphate reductase  GTP | GTP + Reduced thioredoxin -> DGTP + H2O + Oxidized thioredoxin | cytosol | 1.17.4.2 | WP_091663040.1 | -
Thymidylate synthase | DUMP + 5,10-Methylenetetrahydrofolate -> 7,8-Dihydrofolate + DTMP | cytosol | 2.1.1.45 | WP_091662893.1 | -
DTMP kinase | ATP + DTMP <-> ADP + DTDP | cytosol | 2.7.4.9 | WP_091663976.1 | -
Nucleoside-diphosphate kinase (ATP:dTDP) | ATP + DTDP <-> ADP + DTTP | cytosol | 2.7.4.6 | WP_091656609.1 | -
Nucleoside triphosphate pyrophosphorylase (dttp) | DTTP + H2O -> DTMP + H+ + Diphosphate | cytosol | 3.6.1.19 | WP_091664036.1 | -
5'-nucleotidase (dTMP) | DTMP + H2O -> Phosphate + Thymidine | cytosol | 3.1.3.89 | WP_091660684.1 | -